Pathway: Phenylalanine metabolism - Shewanella halifaxensis
KEGG pathway shl00360
Organism: Shewanella halifaxensis (Prokaryotes > Bacteria > other Gammaproteobacteria > Shewanella)
Genes are placed on KEGG's reference pathway by orthology. The organism may not use every step.
Class: Metabolism > Amino acid metabolism

## Reactions
* 2-(1,2-Epoxy-1,2-dihydrophenyl)acetyl-CoA <=> 2-Oxepin-2(3H)-ylideneacetyl-CoA (R09837, EC 5.3.3.18). Catalysed by 2-(1,2-epoxy-1,2-dihydrophenyl)acetyl-CoA isomerase: Shal_2142.
* 3-Oxo-5,6-dehydrosuberyl-CoA => 5-Carboxy-2-pentenoyl-CoA. 3-Oxo-5,6-dehydrosuberyl-CoA + CoA <=> 5-Carboxy-2-pentenoyl-CoA + Acetyl-CoA (R09839, EC 2.3.1.223). Catalysed by 2-(1,2-epoxy-1,2-dihydrophenyl)acetyl-CoA isomerase: Shal_2142.
* 5-Carboxy-2-pentenoyl-CoA => (3S)-3-Hydroxyadipyl-CoA. 5-Carboxy-2-pentenoyl-CoA + H2O <=> (3S)-3-Hydroxyadipyl-CoA (R06942, EC 4.2.1.17). Catalysed by enoyl-CoA hydratase: Shal_2108.
* Phenylpyruvate <=> L-Phenylalanine. L-Phenylalanine + 2-Oxoglutarate <=> Phenylpyruvate + L-Glutamate (R00694, EC 2.6.1.1, 2.6.1.57, 2.6.1.9). Catalysed by aspartate aminotransferase: Shal_2042; histidinol-phosphate aminotransferase: Shal_3744, Shal_1822; aromatic-amino-acid transaminase: Shal_2212.
* D-Phenylalanine => Phenylpyruvate. D-Phenylalanine + H2O + Quinone <=> Phenylpyruvate + Ammonia + Hydroquinone (R01374, EC 1.4.5.1). Catalysed by D-amino-acid dehydrogenase: Shal_0867.
* Phenylpyruvate => 2-Hydroxyphenylacetate. Phenylpyruvate + Oxygen <=> 2-Hydroxyphenylacetate + CO2 (R01372, EC 1.13.11.27). Catalysed by 4-hydroxyphenylpyruvate dioxygenase: Shal_2410, Shal_2415.
* 2-Phenylacetamide => Phenylacetic acid. 2-Phenylacetamide + H2O <=> Phenylacetic acid + Ammonia (R02540, EC 3.5.1.4). Catalysed by amidase: Shal_2134.
* L-Phenylalanine => N-Acetyl-L-phenylalanine. Acetyl-CoA + L-Phenylalanine <=> CoA + N-Acetyl-L-phenylalanine (R00693, EC 2.3.1.53). Catalysed by L-phenylalanine/L-methionine N-acetyltransferase: Shal_0934.
* L-Phenylalanine => 2-Phenylacetamide. L-Phenylalanine + Oxygen <=> 2-Phenylacetamide + CO2 (R00698, EC 1.11.1.21). Catalysed by catalase-peroxidase: Shal_1888.
* L-Phenylalanine => L-Tyrosine. Tetrahydrobiopterin + L-Phenylalanine + Oxygen <=> Dihydrobiopterin + L-Tyrosine + H2O (R01795, EC 1.14.16.1). Catalysed by phenylalanine-4-hydroxylase: Shal_1531.
